gluconeogenesis II (Methanobacterium thermoautotrophicum) in Saccharina japonica
Subsystem of sjapgem S.japonica carotenoid curated, a genome-scale metabolic model of Saccharina japonica. It holds 10 reactions and 51 genes.

- 2-phospho-D-glycerate <=> H2O + phosphoenolpyruvate in the cytosol. enolase, encoded by (SJ17529) or (SJ13450) or (SJ08386).
- phosphoenolpyruvate + hydrogencarbonate => phosphate + oxaloacetate in the cytosol. phosphoenolpyruvate carboxylase, encoded by SJ04004.
- phosphoenolpyruvate + ADP + H+ => ATP + pyruvate in the cytosol. pyruvate kinase, encoded by (SJ13451) or (SJ17585) or (SJ18193) or (SJ18192).
- pyruvate + coenzyme A + 2 an oxidized ferredoxin [iron-sulfur] cluster <=> acetyl-CoA + CO2 + 2 a reduced ferredoxin [iron-sulfur] cluster + H+ in the cytosol. pyruvate oxidoreductase, encoded by (SJ09312) or (SJ19470) or (SJ15200).
- pyruvate + hydrogencarbonate + ATP => H+ + oxaloacetate + ADP + phosphate in the cytosol. pyruvate carboxylase, encoded by (SJ00485) or (SJ12670).
- 2-phospho-D-glycerate <=> 3-phospho-D-glycerate in the cytosol. phosphoglycerate mutase, encoded by (SJ13678) or (SJ14916) or (SJ09590) or (SJ12497) or (SJ14704) or (SJ16156) or (SJ21024) or (SJ01345) or (SJ14984) or (SJ12299) or (SJ15529) or (SJ21685).
- β-D-fructose 1,6-bisphosphate <=> glycerone phosphate + D-glyceraldehyde 3-phosphate in the cytosol. fructose bisphosphate aldolase, encoded by (SJ22520) or (SJ13560) or (SJ12479) or (SJ21513) or (SJ17964).
- D-glyceraldehyde 3-phosphate <=> glycerone phosphate in the cytosol. triosephosphate isomerase, encoded by (SJ15388) or (SJ21027) or (SJ07665) or (SJ10351) or (SJ11011).
- D-glucopyranose 6-phosphate <=> β-D-fructofuranose 6-phosphate in the cytosol. phosphoglucose isomerase, encoded by (SJ08179) or (SJ00085).
- hydrogencarbonate + H+ <=> H2O + CO2 in the cytosol. carbonate dehydratase, encoded by (SJ07324) or (SJ07587) or (SJ18140) or (SJ18141) or (SJ21158) or (SJ17783) or (SJ22175) or (SJ12311) or (SJ07762) or (SJ18142) or (SJ13240) or (SJ13238) or (SJ07765) or (SJ18135).

Genes: SJ17529, SJ13450, SJ08386, SJ13678, SJ14916, SJ09590, SJ12497, SJ14704, SJ16156, SJ21024, SJ01345, SJ14984, SJ12299, SJ15529, SJ21685, SJ22520, SJ13560, SJ12479, SJ21513, SJ17964, SJ04004, SJ13451, SJ17585, SJ18193, SJ18192, SJ08179, SJ00085, SJ09312, SJ19470, SJ15200, SJ00485, SJ12670, SJ07324, SJ07587, SJ18140, SJ18141, SJ21158, SJ17783, SJ22175, SJ12311, SJ07762, SJ18142, SJ13240, SJ13238, SJ07765, SJ18135, SJ15388, SJ21027, SJ07665, SJ10351, SJ11011